DUMP biosynthesis in Aplosporella prunicola CBS 121167

Class: Pyrimidine metabolism. Proteins placed by automatic annotation (unreviewed entries).

Sub-pathway: dUMP from dCTP (dUTP route)
Step 2 of 2: dUTP diphosphatase (EC 3.6.1.23). Genes: K452DRAFT_287858 (A0A6A6BCM2), K452DRAFT_262285 (A0A6A6BT84)
  dUTP + H2O = dUMP + diphosphate + H(+) [RHEA:10248]
